Hydrogen sulfide biosynthesis in Rhodovulum adriaticum

Class: Sulfur metabolism. Proteins placed by automatic annotation (unreviewed entries).

Sub-pathway: sulfite from sulfate
Step 1 of 3: sulfate adenylyltransferase (EC 2.7.7.4); adenylyl-sulfate kinase (EC 2.7.1.25). Genes: cysC (EV656_102361, A0A4R2NY84)
  sulfate + ATP + H(+) = adenosine 5'-phosphosulfate + diphosphate [RHEA:18133]
  adenosine 5'-phosphosulfate + ATP = 3'-phosphoadenylyl sulfate + ADP + H(+) [RHEA:24152]
